A KEGG organism pathway
Organism: Clostridium ljungdahlii (Prokaryotes > Bacteria > Clostridia > Clostridium)
The steps and any description are KEGG's general ones. This genome's genes are matched to them by orthology.

## Reaction sequence 1 (genes listed for only part of it)
Step 1: Pyruvate + Thiamin diphosphate => 2-(alpha-Hydroxyethyl)thiamine diphosphate. Reaction R00014. No gene is listed for this step.
Step 2: 2-(alpha-Hydroxyethyl)thiamine diphosphate + Enzyme N6-(lipoyl)lysine => [Dihydrolipoyllysine-residue acetyltransferase] S-acetyldihydrolipoyllysine + Thiamin diphosphate. Reaction R03270. No gene is listed for this step.
Step 3: [Dihydrolipoyllysine-residue acetyltransferase] S-acetyldihydrolipoyllysine <=> Acetyl-CoA + Enzyme N6-(dihydrolipoyl)lysine. Reaction R02569. No gene is listed for this step.
- Alternative to steps 1-3: Pyruvate => Acetyl-CoA. Pyruvate + CoA + NAD+ <=> Acetyl-CoA + CO2 + NADH + H+ (R00209, EC 1.2.1.104). Catalysed by dihydrolipoyl dehydrogenase: CLJU_c37600. Alternatively: 2 Reduced ferredoxin + Acetyl-CoA + CO2 + 2 H+ <=> 2 Oxidized ferredoxin + Pyruvate + CoA (R01196, EC 1.2.7.1). Catalysed by pyruvate-ferredoxin/flavodoxin oxidoreductase: CLJU_c09340, CLJU_c29340. Alternatively: Pyruvate + CoA + Oxidized flavodoxin <=> Acetyl-CoA + CO2 + Reduced flavodoxin (R10866, EC 1.2.8.1). Catalysed by pyruvate-ferredoxin/flavodoxin oxidoreductase: CLJU_c09340, CLJU_c29340.
Step 4: Enzyme N6-(dihydrolipoyl)lysine <=> Enzyme N6-(lipoyl)lysine. Enzyme N6-(dihydrolipoyl)lysine + NAD+ <=> Enzyme N6-(lipoyl)lysine + NADH + H+ (R07618, EC 1.8.1.4). Catalysed by dihydrolipoyl dehydrogenase: CLJU_c37600.

## Reaction sequence 2
Step 1: Acetyl-CoA <=> Acetyl phosphate. Acetyl-CoA + Orthophosphate <=> CoA + Acetyl phosphate (R00230, EC 2.3.1.8). Catalysed by phosphate acetyltransferase: pta (CLJU_c12770).
Step 2: Acetyl phosphate <=> Acetate. ATP + Acetate <=> ADP + Acetyl phosphate (R00315, EC 2.7.2.1). Catalysed by acetate kinase: ackA (CLJU_c12780).

## Further reactions
- Pyruvate <=> Phosphoenolpyruvate. ATP + Pyruvate + Orthophosphate <=> AMP + Phosphoenolpyruvate + Diphosphate (R00206, EC 2.7.9.1). Catalysed by pyruvate, orthophosphate dikinase: ppdK (CLJU_c08140).
- Phosphoenolpyruvate => Pyruvate. ATP + Pyruvate <=> ADP + Phosphoenolpyruvate (R00200, EC 2.7.1.40). Catalysed by pyruvate kinase: pyk (CLJU_c03260).
- Acetyl-CoA => Acetoacetyl-CoA. 2 Acetyl-CoA <=> CoA + Acetoacetyl-CoA (R00238, EC 2.3.1.9). Catalysed by acetyl-CoA C-acetyltransferase: CLJU_c23630.
- Acetyl-CoA => (R)-2-Hydroxybutane-1,2,4-tricarboxylate. Acetyl-CoA + H2O + 2-Oxoglutarate <=> (R)-2-Hydroxybutane-1,2,4-tricarboxylate + CoA (R00271, EC 2.3.3.14). Catalysed by homocitrate synthase NifV: nivfV (CLJU_c04970), nifV (CLJU_c04980).
- (S)-Malate <=> Pyruvate. (S)-Malate + NAD+ <=> Pyruvate + CO2 + NADH + H+ (R00214, EC 1.1.1.38). Catalysed by malate dehydrogenase (oxaloacetate-decarboxylating): maeB (CLJU_c04160), CLJU_c25360, CLJU_c30500, CLJU_c38460.
- Pyruvate => Oxaloacetate. ATP + Pyruvate + HCO3- <=> ADP + Orthophosphate + Oxaloacetate (R00344, EC 6.4.1.1). Catalysed by pyruvate carboxylase: pyc (CLJU_c37390).
- Acetyl-CoA => Malonyl-CoA. ATP + Acetyl-CoA + HCO3- <=> ADP + Orthophosphate + Malonyl-CoA (R00742, EC 6.4.1.2). Catalysed by acetyl-CoA carboxylase, biotin carboxylase subunit: accC2 (CLJU_c42120); acetyl-CoA carboxylase carboxyl transferase subunit alpha: accA (CLJU_c42100); acetyl-CoA carboxylase carboxyl transferase subunit beta: accD (CLJU_c42110); acetyl-CoA carboxylase biotin carboxyl carrier protein: CLJU_c42140.
- Acetyl-CoA => alpha-Isopropylmalate. alpha-Isopropylmalate + CoA <=> Acetyl-CoA + 3-Methyl-2-oxobutanoic acid + H2O (R01213, EC 2.3.3.13). Catalysed by 2-isopropylmalate synthase: leuA (CLJU_c09050).
- (R)-Lactate => Pyruvate. (R)-Lactate + 2 NAD+ + 2 Reduced ferredoxin <=> Pyruvate + 2 NADH + 2 Oxidized ferredoxin (R13049, EC 1.1.1.436). Catalysed by lactate dehydrogenase (NAD+,ferredoxin) subunit LctD: CLJU_c21570; lactate dehydrogenase (NAD+,ferredoxin) subunit LctC: CLJU_c21580; lactate dehydrogenase (NAD+,ferredoxin) subunit LctB: CLJU_c21590.
- Oxaloacetate <=> Phosphoenolpyruvate. ATP + Oxaloacetate <=> ADP + Phosphoenolpyruvate + CO2 (R00341, EC 4.1.1.49). Catalysed by phosphoenolpyruvate carboxykinase (ATP): pck (CLJU_c06210).
- Phosphoenolpyruvate => Pyruvate. Nucleoside triphosphate + Pyruvate <=> NDP + Phosphoenolpyruvate (R02320, EC 2.7.1.40). Catalysed by pyruvate kinase: pyk.
- (S)-Malate <=> Fumarate. (S)-Malate <=> Fumarate + H2O (R01082, EC 4.2.1.2). Catalysed by fumarate hydratase subunit alpha: fumA (CLJU_c40600); fumarate hydratase subunit beta: fumB (CLJU_c40590).
- (S)-Lactate <=> (R)-Lactate (R01450, EC 5.1.2.1). Catalysed by lactate racemase: CLJU_c15560, CLJU_c04620, CLJU_c21600.
- (S)-Lactate => Pyruvate. (S)-Lactate + 2 NAD+ + 2 Reduced ferredoxin <=> Pyruvate + 2 NADH + 2 Oxidized ferredoxin (R13050, EC 1.1.1.436). Catalysed by lactate dehydrogenase (NAD+,ferredoxin) subunit LctD: CLJU_c21570; lactate dehydrogenase (NAD+,ferredoxin) subunit LctC: CLJU_c21580; lactate dehydrogenase (NAD+,ferredoxin) subunit LctB: CLJU_c21590.
- Acetaldehyde <=> Acetyl-CoA. Acetaldehyde + CoA + NAD+ <=> Acetyl-CoA + NADH + H+ (R00228, EC 1.2.1.10). Catalysed by acetaldehyde dehydrogenase (acetylating): CLJU_c11960, CLJU_c39730; acetaldehyde dehydrogenase / alcohol dehydrogenase: adhE1 (CLJU_c16510), adhE2 (CLJU_c16520).
- Ethanol <=> Acetaldehyde. Ethanol + NAD+ <=> Acetaldehyde + NADH + H+ (R00754, EC 1.1.1.1). Catalysed by S-(hydroxymethyl)glutathione dehydrogenase / alcohol dehydrogenase: CLJU_c19540; acetaldehyde dehydrogenase / alcohol dehydrogenase: adhE1, adhE2.
- (R)-S-Lactoylglutathione => (R)-Lactate. (R)-S-Lactoylglutathione + H2O <=> Glutathione + (R)-Lactate (R01736, EC 3.1.2.6). Catalysed by hydroxyacylglutathione hydrolase: CLJU_c25140, CLJU_c33690, CLJU_c05640.
- Methylglyoxal <=> (S)-Lactaldehyde. (S)-Lactaldehyde + NADP+ <=> Methylglyoxal + NADPH + H+ (R02260, EC 1.1.1.283). Catalysed by methylglyoxal/glyoxal reductase: CLJU_c17820.

This pathway is Pyruvate metabolism - Clostridium ljungdahlii.
KEGG pathway clj00620
Class: Metabolism > Carbohydrate metabolism

## Modules complete in this genome
- Phosphate acetyltransferase-acetate kinase pathway, acetyl-CoA => acetate (M00579)
- Pyruvate oxidation, pyruvate => acetyl-CoA (M00307)
